# Nicotinate and nicotinamide metabolism - Cucumis melo (muskmelon)
KEGG pathway cmo00760
Organism: Cucumis melo (muskmelon) (Eukaryotes > Plants > Eudicots > Cucumber family)
The steps and any description are KEGG's general ones. This genome's genes are matched to them by orthology.
Class: Metabolism > Metabolism of cofactors and vitamins

NAD biosynthesis, aspartate => quinolinate => NAD (module M00115, complete in this genome)
(1) L-Aspartate => Iminoaspartate. L-Aspartate + Oxygen <=> Iminoaspartate + Hydrogen peroxide (R00481, EC 1.4.3.16). Catalysed by L-aspartate oxidase: 103498070.
(2) Iminoaspartate => Quinolinate. Quinolinate + 2 H2O + Orthophosphate <=> Iminoaspartate + Glycerone phosphate (R04292, EC 2.5.1.72). Catalysed by quinolinate synthase: 103483948.
(3) Quinolinate => Nicotinate D-ribonucleotide. Nicotinate D-ribonucleotide + Diphosphate + CO2 <=> Quinolinate + 5-Phospho-alpha-D-ribose 1-diphosphate (R03348, EC 2.4.2.19). Catalysed by nicotinate-nucleotide pyrophosphorylase (carboxylating): 103495096.
(4) Nicotinate D-ribonucleotide <=> Deamino-NAD+. ATP + Nicotinate D-ribonucleotide <=> Diphosphate + Deamino-NAD+ (R03005, EC 2.7.7.1, 2.7.7.18). Catalysed by nicotinamide mononucleotide adenylyltransferase: 103491039.
(5) Deamino-NAD+ => NAD+. ATP + Deamino-NAD+ + L-Glutamine + H2O <=> AMP + Diphosphate + NAD+ + L-Glutamate (R00257, EC 6.3.5.1). Catalysed by NAD+ synthase (glutamine-hydrolysing): 103482827.

Further reactions
  Nicotinate D-ribonucleotide <=> Nicotinate. Nicotinate D-ribonucleotide + Diphosphate + ADP + Orthophosphate <=> Nicotinate + 5-Phospho-alpha-D-ribose 1-diphosphate + ATP + H2O + H+ (R01724, EC 6.3.4.21). Catalysed by nicotinate phosphoribosyltransferase: 103497376.
  Nicotinate D-ribonucleotide => Nicotinate D-ribonucleoside. Nicotinate D-ribonucleotide + H2O <=> Nicotinate D-ribonucleoside + Orthophosphate (R03346, EC 3.1.3.5, 3.1.3.-). Catalysed by 5'/3'-nucleotidase: 103483713, 103490041; pyrimidine and pyridine-specific 5'-nucleotidase: 103483024.
  Nicotinate D-ribonucleoside => Nicotinate. Nicotinate D-ribonucleoside + H2O <=> Nicotinate + D-Ribose (R10046, EC 3.2.2.3). Catalysed by uridine nucleosidase: 103496983, 103500890.
  Deamino-NAD+ => Nicotinate D-ribonucleotide. Deamino-NAD+ + H2O <=> AMP + Nicotinate D-ribonucleotide (R03004, EC 3.6.1.22, 3.6.1.9). Catalysed by ectonucleotide pyrophosphatase/phosphodiesterase family member 1/3: 103498466; NAD+ diphosphatase: 103497415, 103502742; ADP-ribose/NAD+ diphosphatase: 103485229, 103500506.
  NAD+ => Nicotinamide D-ribonucleotide. NAD+ + H2O <=> AMP + Nicotinamide D-ribonucleotide (R00103, EC 3.6.1.22, 3.6.1.9). Catalysed by ectonucleotide pyrophosphatase/phosphodiesterase family member 1/3: 103498466; NAD+ diphosphatase: 103497415, 103502742; ADP-ribose/NAD+ diphosphatase: 103485229, 103500506.
  Nicotinamide D-ribonucleotide <=> NAD+. ATP + Nicotinamide D-ribonucleotide <=> Diphosphate + NAD+ (R00137, EC 2.7.7.1, 2.7.7.18). Catalysed by nicotinamide mononucleotide adenylyltransferase: 103491039.
  NAD+ => NADP+. ATP + NAD+ <=> ADP + NADP+ (R00104, EC 2.7.1.23). Catalysed by NAD+ kinase: 103492023, 103492940, 103504095.
  NAD+ => Nicotinamide. NAD+ + Histone N6-acetyl-L-lysine + H2O <=> Nicotinamide + Histone-L-lysine + O-Acetyl-ADP-ribose + H+ (R10633, EC 2.3.1.286). Catalysed by NAD-dependent protein deacetylase/lipoamidase sirtuin 4: 103499610; NAD-dependent protein deacetylase sirtuin 6: 103501252.
  NAD+ => Nicotinamide. NAD+ + Protein N6-acetyl-L-lysine + H2O <=> Nicotinamide + Protein lysine + O-Acetyl-ADP-ribose + H+ (R10634, EC 2.3.1.286). Catalysed by NAD-dependent protein deacetylase/lipoamidase sirtuin 4: 103499610; NAD-dependent protein deacetylase sirtuin 6: 103501252.
  Nicotinamide D-ribonucleotide => Nicotinamide-beta-riboside. Nicotinamide D-ribonucleotide + H2O <=> Nicotinamide-beta-riboside + Orthophosphate (R02323, EC 3.1.3.5, 3.1.3.-). Catalysed by 5'/3'-nucleotidase: 103483713, 103490041; pyrimidine and pyridine-specific 5'-nucleotidase: 103483024.
  Nicotinamide-beta-riboside => Nicotinamide. Nicotinamide-beta-riboside + H2O <=> Nicotinamide + D-Ribose (R01273, EC 3.2.2.3). Catalysed by uridine nucleosidase: 103496983, 103500890.

Compounds on the reference map, across all species
NAD+; NADP+; Pyruvate; Succinate; L-Aspartate; Glycerone phosphate; Fumarate; Nicotinamide; Propanoate; Succinate semialdehyde; Nicotinate; 4-Aminobutanoate; Nicotinamide D-ribonucleotide; Nicotine; Deamino-NAD+; 2,3-Dimethylmaleate; 6-Hydroxynicotinate; (S)-6-Hydroxynicotine; 2,5-Dihydroxypyridine; Nicotinate D-ribonucleotide; 6-Hydroxypseudooxynicotine; Maleic acid; Maleamate; Methylitaconate; 1-Methylnicotinamide; 2-Methyleneglutarate; (R)-6-Hydroxynicotine; 2,6-Dihydroxypyridine; Nicotinamide-beta-riboside; 2,3,6-Trihydroxypyridine; (2R,3S)-2,3-Dimethylmalate; Quinolinate; 6-Oxo-1,4,5,6-tetrahydronicotinate; Nicotinurate; Iminoaspartate; Nicotinate D-ribonucleoside; N1-Methyl-2-pyridone-5-carboxamide; N1-Methyl-4-pyridone-5-carboxamide; 1-Methylpyrrolinium; 2,6-Dihydroxynicotinate; 2,6-Dihydroxypseudooxynicotine; 4-Methylaminobutyrate; 2,6-Dihydroxy-N-methylmyosmine; Blue pigment; 2-Formylglutarate; (R)-Nicotine; (S)-2-(Hydroxymethyl)glutarate; N-Formylmaleamic acid; 4-Oxo-1-(3-pyridyl)-1-butanone; 3-Succinoylpyridine; 6-Hydroxy-3-succinoylpyridine; Pseudooxynicotine; 3,3'-Bipyridine-2,2',5,5',6,6'-hexol; 5-(N-Methyl-4,5-dihydro-1H-pyrrol-2-yl)pyridin-2-ol; N-Methylmyosmine

Modules complete in this genome
  NAD biosynthesis, aspartate => quinolinate => NAD (M00115)

Related pathways
  Citrate cycle (TCA cycle); Alanine, aspartate and glutamate metabolism; Tryptophan metabolism; Pyruvate metabolism; C5-Branched dibasic acid metabolism; Tropane, piperidine and pyridine alkaloid biosynthesis
